Organism: Triticum urartu
Source: WheataCyc enzyme list, placed on PMN pathways by enzyme name (computationally predicted pathway/genome database)

Reaction steps:
1. ATP + L-aspartate + ammonium => diphosphate + AMP + L-asparagine + H+ (EC 6.3.1.1)
2. ATP + L-aspartate + L-glutamine + H2O => AMP + diphosphate + L-asparagine + L-glutamate + H+ (EC 6.3.5.4)
   enzyme: L-aspartate:L-glutamine amido-ligase (AMP-forming), encoded by TuG1812G0100004223.01, TuG1812G0100004642.01, TuG1812G0300000872.01, TuG1812G0500000942.01, TuG1812G0500001824.01, TuG1812G0100002429.01

Genes (6): TuG1812G0100004223.01, TuG1812G0100004642.01, TuG1812G0300000872.01, TuG1812G0500000942.01, TuG1812G0500001824.01, TuG1812G0100002429.01

The pathway described above is: superpathway of L-asparagine biosynthesis

Identifier: PWY0-1325
Pathway class: L-asparagine Biosynthesis
Sub-pathways: L-asparagine biosynthesis I
Evidence in the reference record: computational

Summary (from the reference record of this pathway):
L-asparagine is synthesized in Escherichia coli from L-aspartate by either of two reactions, utilizing either L-glutamine or ammonia as the amino group donor. Both reactions are ATP driven and yield AMP and pyrophosphate.

The first reaction is catalyzed only by asparagine synthetase B, while the second reaction is catalyzed by both asparagine synthetase A and asparagine synthetase B,

Null mutations in both encoding genes, asnA and asnB, result in asparagine auxotrophy, as does a null mutation only in asnB under conditions of ammonia-limited growth. A null mutation only in asnA has no observable phenotype.

The only known role of asparagine in the metabolism of Escherichia coli is as a constituent of protein.

Review: Reitzer, L. (2004) "Biosynthesis of Glutamate, Aspartate, Asparagine, L-Alanine, and D-Alanine." EcoSal 3.6.1.3 [ECOSAL].
